TRNA-queuosine biosynthesis in Cylindrospermum stagnale PCC 7417

Class: tRNA modification. Proteins placed by automatic annotation (unreviewed entries).

Member: preQ1 synthase (EC 1.7.1.13). Genes: queF (Cylst_2034, K9WVP1)
  7-aminomethyl-7-carbaguanine + 2 NADP(+) = 7-cyano-7-carbaguanine + 2 NADPH + 3 H(+) [RHEA:13409]
Member: tRNA-guanosine(34) preQ1 transglycosylase (EC 2.4.2.29). Genes: tgt (Cylst_4078, K9X0P7)
  7-aminomethyl-7-carbaguanine + guanosine(34) in tRNA = 7-aminomethyl-7-carbaguanosine(34) in tRNA + guanine [RHEA:24104]
Member: S-adenosylmethionine:tRNA ribosyltransferase-isomerase (EC 2.4.99.17). Genes: queA (Cylst_2828, K9WZT8)
  7-aminomethyl-7-carbaguanosine(34) in tRNA + S-adenosyl-L-methionine = epoxyqueuosine(34) in tRNA + adenine + L-methionine + 2 H(+) [RHEA:32155]
Member: epoxyqueuosine reductase (EC 1.17.99.6). Genes: queG (Cylst_3411, K9X0K7)
  epoxyqueuosine(34) in tRNA + AH2 = queuosine(34) in tRNA + A + H2O [RHEA:32159]
